Phenylalanine, tyrosine and tryptophan biosynthesis in Mus musculus
Subsystem of Mouse-GEM, a genome-scale metabolic model of Mus musculus, version 2.1.0. It holds 154 reactions and 110 genes.

1. glycine N-acyltransferase (N-arachidonoylglycine), EC 2.3.1.13
   CoA + H+ + N-arachidonoylglycine <-> arachidonoyl-CoA + glycine  (mitochondria)
   Genes: Glyat
   Evidence: PMID 10903396, 10079066

2. L-Kynurenine,NADPH:oxygen oxidoreductase (3-hydroxylating), EC 1.14.13.9
   3-hydroxy-L-kynurenine + H2O + NADP+ <-> H+ + kynurenine + NADPH + O2  (cytosol)
   Genes: Kmo

3. kynurenine-oxoglutarate transaminase (AKG), EC 2.6.1.7
   AKG + kynurenine -> 4-hydroxy-2-quinolinecarboxylic acid + glutamate + H2O  (cytosol)
   Genes: Kyat3 or Kyat1
   Evidence: PMID 10756023

4. kynurenine-oxoglutarate transaminase (3-hydroxy-L-kynurenine), EC 2.6.1.7
   3-hydroxy-L-kynurenine + AKG <-> glutamate + H2O + xanthurenate  (cytosol)
   Genes: Aadat or Kyat3 or Kyat1
   Evidence: PMID 10559215, 8908429

5. glutamic-oxaloacetic transaminase 1 like, EC 2.6.1.-
   3-hydroxykynurenine-O-beta-D-glucoside + AKG <-> glutamate + H2O + xanthurenate-8-O-beta-D-glucoside  (cytosol)
   Genes: Got1l1
   Evidence: PMID 10409626

6. L-Phenylalanine:2-oxoglutarate aminotransferase, EC 2.6.1.1, 2.6.1.5, 2.6.1.57
   AKG + phenylalanine <-> glutamate + phenylpyruvate  (cytosol)
   Genes: Got1 or Got2 or Tat

7. Phenylpyruvate:oxygen oxidoreductase (hydroxylating,decarboxylating), EC 1.13.11.27
   O2 + phenylpyruvate -> 2-hydroxyphenylacetate + CO2  (cytosol)
   Genes: Hpd

8. Phenylpyruvate keto-enol-isomerase, EC 5.3.2.1
   phenylpyruvate -> 2-hydroxy-3-phenylpropenoate  (cytosol)
   Genes: Mif

9. oxo-xanthurenate to xanthurenate conversion
   H+ + oxo-xanthurenate <-> xanthurenate  (cytosol)
   Evidence: PMID 8986443, 8908429

10. L-Kynurenine hydrolase, EC 3.7.1.3
   H2O + kynurenine -> alanine + anthranilate + H+  (cytosol)
   Genes: Kynu
   Evidence: PMID 12850267, 2243296, 2732805, 377059, 501446, 6027578, 6466295

11. kynurenine glucuronidation
   2 H+ + kynurenine + UDP-glucuronate -> 3-hydroxykynurenine-O-beta-D-glucoside + UDP  (cytosol)

12. 3-hydroxykynurenine-O-beta-D-glucoside reduction, EC 3.5.4.-
   3-hydroxykynurenine-O-beta-D-glucoside + NADH -> 4-(2-amino-3-hydroxyphenyl)-4-oxobutanoic acid-O-glucoside + NAD+ + NH3  (cytosol)
   Evidence: PMID 10409626

13. glutathione transferase (3-hydroxykynurenine-O-beta-D-glucoside), EC 2.5.1.18
   3-hydroxykynurenine-O-beta-D-glucoside + GSH <-> glutathionyl-3-hydroxykynurenine glucoside + H2O  (cytosol)
   Genes: Mgst1 or Gsto2 or Gstp1 or Gstp2 or Mgst2 or Gstz1 or Gstt2 or Gstm2 or Gstm5 or Mgst3 or Gsto1 or Hpgds or Gstm4 or Gsta13 [Gm3776] or Gsta1 or Gsta2 or Gsta5 or Gstk1 or Gstm7
   Evidence: PMID 10409626

14. 3-Hydroxy-L-kynurenine hydrolase, EC 3.7.1.3
   3-hydroxy-L-kynurenine + H2O -> 3-hydroxyanthranilate + alanine  (cytosol)
   Genes: Kynu

15. catalase (3-hydroxyanthranilate), EC 1.11.1.6
   2 3-hydroxyanthranilate + 4 O2 -> cinnavalininate + 4 H+ + 2 H2O2 + 2 O2-  (cytosol)
   Genes: Cat

16. 2-Amino-3-carboxymuconate semialdehyde carboxy-lyase, EC 4.1.1.45
   2-amino-3-carboxymuconate semialdehyde + H+ -> 2-aminomuconate semialdehyde + CO2  (cytosol)
   Genes: Acmsd
   Evidence: PMID 12140278

17. 2-aminomuconate semialdehyde to picolinic acid conversion
   2-aminomuconate semialdehyde <-> H+ + H2O + picolinic acid  (cytosol)
   Evidence: PMID 9291104

18. 2-Aminomuconate semialdehyde:NAD+ 6-oxidoreductase, EC 1.2.1.32
   2-aminomuconate semialdehyde + H2O + NAD+ -> 2-aminomuconate + 2 H+ + NADH  (cytosol)

19. 2-aminomuconate reduction, EC 1.5.1.-
   2-aminomuconate + H2O + NADPH -> 2-oxoadipate + NADP+ + NH3  (cytosol)

20. glutaryl-CoA:electron-transfer flavoprotein 2,3-oxidoreductase (decarboxylating), EC 1.3.8.6
   FAD + glutaryl-CoA + H+ -> CO2 + crotonyl-CoA + FADH2  (mitochondria)
   Genes: Gcdh
   Evidence: PMID 3081514

21. 3-hydroxy-L-kynurenine:2-oxoglutarate aminotransferase, EC 2.6.1.7
   3-hydroxy-L-kynurenine + AKG -> 4-(2-amino-3-hydroxyphenyl)-2,4-dioxobutanoate + glutamate  (cytosol)
   Genes: Aadat or Kyat3 or Kyat1
   Evidence: PMID 1017797

22. 4-(2-amino-3-hydroxyphenyl)-2,4-dioxobutanoate to xanthurenate conversion
   4-(2-amino-3-hydroxyphenyl)-2,4-dioxobutanoate -> H2O + xanthurenate  (cytosol)
   Evidence: PMID 18124509, 6027578

23. 1-(1,2,3,4,5-pentahydroxypent... hydrolysis
   1-(1,2,3,4,5-pentahydroxypent-1-yl)-1,2,3,4-tetrahydro-beta-carboline-3-carboxylate + H2O <-> mannose + tryptophan  (cytosol)
   Evidence: PMID 10493906

24. L-tryptophan:oxygen 2,3-oxidoreductase (decyclizing), EC 1.13.11.11, 1.13.11.52
   O2 + tryptophan -> L-formylkynurenine  (cytosol)
   Genes: Ido1 or Tdo2 or Ido2
   Evidence: PMID 10564724, 446865, 7514170

25. arylformamidase (L-formylkynurenine), EC 3.5.1.49, 3.5.1.9
   H2O + L-formylkynurenine -> formate + H+ + kynurenine  (cytosol)
   Genes: Afmid

26. Formylkynurenine hydrolase, EC 3.7.1.3
   H2O + L-formylkynurenine -> alanine + formylanthranilate + H+  (cytosol)
   Genes: Kynu
   Evidence: PMID 11354681, 162555, 17334708, 1772066

27. N-Formylanthranilate amidohydrolase, EC 3.5.1.9
   formylanthranilate + H2O -> anthranilate + formate + H+  (cytosol)
   Genes: Afmid
   Evidence: PMID 4140137, 4190298

28. L-tryptophan decarboxy-lyase, EC 4.1.1.28
   H+ + tryptophan -> CO2 + tryptamine  (cytosol)
   Genes: Ddc

29. S-Adenosyl-L-methionine:amine N-methyltransferase, EC 2.1.1.49
   SAM + tryptamine -> H+ + N-methyltryptamine + SAH  (cytosol)
   Genes: Inmt

30. Pictet-Spengler condensation of tryptamine with formaldehyde
   formaldehyde + tryptamine -> 1,2,3,4-tetrahydro-beta-carboline + H2O  (cytosol)
   Evidence: PMID 8891913

31. Tryptamine:oxygen oxidoreductase(deaminating), EC 1.4.3.4, 1.4.3.22
   H2O + O2 + tryptamine -> H+ + H2O2 + indole-3-acetaldehyde + NH3  (cytosol)
   Genes: Aoc1 or Maob or Maoa

32. Indole-3-acetaldehyde:NAD+ oxidoreductase, EC 1.2.1.3
   H2O + indole-3-acetaldehyde + NAD+ -> 2 H+ + indoleacetate + NADH  (cytosol)
   Genes: Aldh3a2 or Aldh2 or Aldh1b1 or Aldh9a1 or Aldh7a1

33. S-adenosyl-L-methionine:(indol-3-yl)acetate O-methyltransferase, EC 2.1.1.6
   indoleacetate + SAM -> methyl-indole-3-acetate + SAH  (cytosol)
   Genes: Comt or Tomt
   Evidence: PMID 8527006

34. beta-carboline hydrolysis
   beta-carboline + 2 H2O <-> tryptophan  (cytosol)

35. 5-hydroxy-L-tryptophan:oxygen 2,3-dioxygenase (indole-decyclizing), EC 1.13.11.52
   5-hydroxy-L-tryptophan + O2 -> 5-hydroxy-N-formylkynurenine  (cytosol)
   Genes: Ido1 or Ido2

36. Aryl-formylamine amidohydrolase, EC 3.5.1.9
   5-hydroxy-N-formylkynurenine + H2O -> 5-hydroxykynurenine + formate + H+  (cytosol)
   Genes: Afmid

37. 5-Hydroxykynurenamine decarboxy-lyase, EC 4.1.1.28
   5-hydroxykynurenine + H+ -> 5-hydroxykynurenamine + CO2  (cytosol)
   Genes: Ddc

38. 5-Hydroxykynurenamine:oxygen oxidoreductase(deaminating)(flavin-containing), EC 1.4.3.4
   5-hydroxykynurenamine + O2 -> 4,6-dihydroxyquinoline + H+ + H2O2 + NH3  (cytosol)
   Genes: Maob or Maoa

39. salsolinol hydrolysis
   H2O + salsolinol <-> acetaldehyde + dopamine  (cytosol)
   Evidence: PMID 8891913, 10556560

40. 3-methoxytyramine to N-methylsalsolinol conversion
   3-methoxytyramine + acetaldehyde <-> H2O + N-methylsalsolinol  (cytosol)
   Evidence: PMID 8891913, 10556560

41. salsolinol-1-carboxylate hydrolysis
   H2O + salsolinol-1-carboxylate <-> dopamine + pyruvate  (cytosol)
   Evidence: PMID 10556560, 8891914

42. dopamine,ascorbate:oxygen oxidoreductase (beta-hydroxylating), EC 1.14.17.1
   ascorbate + dopamine + O2 -> dehydroascorbic acid + H2O + noradrenaline  (cytosol)
   Genes: Dbh

43. Pictet-Spengler condensation of noradrenaline with formaldehyde
   formaldehyde + noradrenaline -> 4,6,7-trihydroxy-1,2,3,4-tetrahydroisoquinoline + H2O  (cytosol)
   Evidence: PMID 8891913

44. S-Adenosyl-L-methionine:phenylethanolamine N-methyltransferase, EC 2.1.1.28
   noradrenaline + SAM -> adrenaline + H+ + SAH  (cytosol)
   Genes: Pnmt

45. Pictet-Spengler condensation of adrenaline with formaldehyde
   adrenaline + formaldehyde -> H2O + N-methyl-4,6,7-trihydroxy-1,2,3,4-tetrahydroisoquinoline  (cytosol)
   Evidence: PMID 8891913

46. monoamine oxidase (adrenaline), EC 1.4.3.4
   adrenaline + H2O + O2 -> 3,4-dihydroxymandelaldehyde + H2O2 + methylamine  (cytosol)
   Genes: Maob or Maoa

47. 3,4-Dihydroxymandelaldehyde:NAD+ oxidoreductase, EC 1.2.1.5
   3,4-dihydroxymandelaldehyde + H2O + NAD+ -> 3,4-dihydroxymandelate + 2 H+ + NADH  (cytosol)
   Genes: Aldh3b1 or Aldh3a1 or Aldh3b2 or Aldh3b3 or Aldh1a3
   Evidence: PMID 10424772, 11958479, 3466164

48. S-Adenosyl-L-methionine:catechol O-methyltransferase, EC 2.1.1.6
   3,4-dihydroxymandelate + SAM <-> H+ + SAH + vanillylmandelate  (cytosol)
   Genes: Comt or Tomt

49. 3,4-Dihydroxymandelaldehyde:NADP+ oxidoreductase, EC 1.2.1.5
   3,4-dihydroxymandelaldehyde + H2O + NADP+ -> 3,4-dihydroxymandelate + 2 H+ + NADPH  (cytosol)
   Genes: Aldh3b1 or Aldh3a1 or Aldh3b2 or Aldh3b3
   Evidence: PMID 11790142, 12604221

50. 3,4-dihydroxyphenylethyleneglycol:NAD+ oxidoreductase, EC 1.1.1.1
   3,4-dihydroxymandelaldehyde + H+ + NADH <-> 3,4-dihydroxyphenylethyleneglycol + NAD+  (cytosol)
   Genes: Adhfe1 or Adh6b or Adh1 or Adh7 or Adh5 or Adh4

51. S-Adenosyl-L-methionine:catechol O-methyltransferase, EC 2.1.1.6
   3,4-dihydroxyphenylethyleneglycol + SAM -> 3-methoxy-4-hydroxyphenylethyleneglycol + H+ + SAH  (cytosol)
   Genes: Comt or Tomt

52. S-Adenosyl-L-methionine:catechol O-methyltransferase, EC 2.1.1.6
   adrenaline + SAM -> H+ + L-metanephrine + SAH  (cytosol)
   Genes: Comt or Tomt

53. L-Metanephrine:oxygen oxidoreductase (deaminating) (flavin-containing), EC 1.4.3.4
   H2O + L-metanephrine + O2 -> 3-methoxy-4-hydroxyphenylglycolaldehyde + H2O2 + methylamine  (cytosol)
   Genes: Maob or Maoa

54. 3-Methoxy-4-hydroxyphenylglycolaldehyde:NAD+ oxidoreductase, EC 1.2.1.5
   3-methoxy-4-hydroxyphenylglycolaldehyde + H2O + NAD+ -> 2 H+ + NADH + vanillylmandelate  (cytosol)
   Genes: Aldh3b1 or Aldh3a1 or Aldh3b2 or Aldh3b3
   Evidence: PMID 17379813, 18621017

55. 3-Methoxy-4-hydroxyphenylglycolaldehyde:NADP+ oxidoreductase, EC 1.2.1.5
   3-methoxy-4-hydroxyphenylglycolaldehyde + H2O + NADP+ -> 2 H+ + NADPH + vanillylmandelate  (cytosol)
   Genes: Aldh3b1 or Aldh3a1 or Aldh3b2 or Aldh3b3
   Evidence: PMID 17379813, 18621017

56. adrenaline to adrenochrome conversion
   adrenaline + O2 -> adrenochrome + H+ + 2 H2O  (cytosol)

57. crystallin zeta (adrenochrome-O-semiquinone), EC 1.6.5.5
   adrenochrome-O-semiquinone + H+ + NADP+ <-> adrenochrome + NADPH  (cytosol)
   Genes: Cryz
   Evidence: PMID 9164836

58. glutathione transferase (5-S-glutathionyl-adrenochrome hydroquinone), EC 2.5.1.18
   5-S-glutathionyl-adrenochrome hydroquinone <-> adrenochrome + GSH  (cytosol)
   Genes: Mgst1 or Gsto2 or Gstp1 or Gstp2 or Mgst2 or Gstz1 or Gstt2 or Gstm2 or Gstm5 or Mgst3 or Gsto1 or Hpgds or Gstm4 or Gsta13 [Gm3776] or Gsta1 or Gsta2 or Gsta5 or Gstk1 or Gstm7
   Evidence: PMID 9164836, 9038184

59. glutathione transferase (5-S-glutathionyl-dopamine), EC 2.5.1.18
   5-S-glutathionyl-dopamine <-> dopamine-O-quinone + GSH  (cytosol)
   Genes: Mgst1 or Gsto2 or Gstp1 or Gstp2 or Mgst2 or Gstz1 or Gstt2 or Gstm2 or Gstm5 or Mgst3 or Gsto1 or Hpgds or Gstm4 or Gsta13 [Gm3776] or Gsta1 or Gsta2 or Gsta5 or Gstk1 or Gstm7
   Evidence: PMID 9164836, 10903891

60. peroxidase (dopamine-O-quinone), EC 1.11.1.7, 1.11.1.8, 1.11.2.2
   dopamine-O-quinone + H2O2 -> H+ + 2 H2O + 2,3-Dihydro-1H-Indole-5,6-Dione  (cytosol)
   Genes: Mpo or Tpo or Epx or Lpo

61. crystallin zeta (aminochrome-O-semiquinone), EC 1.6.5.5
   aminochrome-O-semiquinone + NADP+ <-> 2,3-Dihydro-1H-Indole-5,6-Dione + NADPH  (cytosol)
   Genes: Cryz

62. glutathione transferase (5-S-glutathionyl-noradrenochrome hydroquinone), EC 2.5.1.18
   5-S-glutathionyl-noradrenochrome hydroquinone <-> GSH + noradrenochrome  (cytosol)
   Genes: Mgst1 or Gsto2 or Gstp1 or Gstp2 or Mgst2 or Gstz1 or Gstt2 or Gstm2 or Gstm5 or Mgst3 or Gsto1 or Hpgds or Gstm4 or Gsta13 [Gm3776] or Gsta1 or Gsta2 or Gsta5 or Gstk1 or Gstm7
   Evidence: PMID 9038184, 9164836

63. glutathione transferase (5-S-glutathionyl-L-dopa), EC 2.5.1.18
   5-S-glutathionyl-L-dopa <-> GSH + L-dopaquinone  (cytosol)
   Genes: Mgst1 or Gsto2 or Gstp1 or Gstp2 or Mgst2 or Gstz1 or Gstt2 or Gstm2 or Gstm5 or Mgst3 or Gsto1 or Hpgds or Gstm4 or Gsta13 [Gm3776] or Gsta1 or Gsta2 or Gsta5 or Gstk1 or Gstm7
   Evidence: PMID 10903891

64. glutathione transferase (5-S-glutathionyl-dopachrome hydroquinone), EC 2.5.1.18
   5-S-glutathionyl-dopachrome hydroquinone <-> GSH + L-dopachrome  (cytosol)
   Genes: Mgst1 or Gsto2 or Gstp1 or Gstp2 or Mgst2 or Gstz1 or Gstt2 or Gstm2 or Gstm5 or Mgst3 or Gsto1 or Hpgds or Gstm4 or Gsta13 [Gm3776] or Gsta1 or Gsta2 or Gsta5 or Gstk1 or Gstm7
   Evidence: PMID 10903891

65. 2-carboxy-2,3-dihydro-5,6-dihydroxyindole to L-dopa conversion
   2-carboxy-2,3-dihydro-5,6-dihydroxyindole + L-dopaquinone <-> L-dopa + L-dopachrome  (cytosol)
   Evidence: PMID 11744399

66. catechol O-methyltransferase (L-dopa), EC 2.1.1.6
   L-dopa + SAM -> 3-O-methyldopa + H+ + SAH  (cytosol)
   Genes: Comt or Tomt
   Evidence: PMID 12075857

67. 3,4-Dihydroxy-L-phenylalanine carboxy-lyase, EC 4.1.1.28
   H+ + L-dopa -> CO2 + dopamine  (cytosol)
   Genes: Ddc

68. monoamine oxidase (dopamine), EC 1.4.3.4, 1.4.3.21, 1.4.3.22
   dopamine + H2O + O2 -> 3,4-dihydroxyphenylacetaldehyde + H+ + H2O2 + NH3  (cytosol)
   Genes: Aoc1 or Maob or Aoc3 or Aoc2 or Maoa

69. 3,4-Dihydroxyphenylacetaldehyde hydro-lyase (adding dopamine), EC 3.5.99.14
   3,4-dihydroxyphenylacetaldehyde + dopamine <-> H2O + norlaudanosoline  (cytosol)
   Evidence: PMID 8891913, 10556560

70. 3,4-dihydroxyphenylacetaldehyde:NAD+ oxidoreductase, EC 1.2.1.5
   3,4-dihydroxyphenylacetaldehyde + H2O + NAD+ -> 3,4-dihydroxyphenylacetate + 2 H+ + NADH  (cytosol)
   Genes: Aldh3b1 or Aldh3a1 or Aldh3b2 or Aldh3b3

71. S-Adenosyl-L-methionine:catechol O-methyltransferase, EC 2.1.1.6
   3,4-dihydroxyphenylacetate + SAM -> H+ + homovanillate + SAH  (cytosol)
   Genes: Comt or Tomt

72. 3,4-Dihydroxyphenylacetaldehyde:NADP+ oxidoreductase, EC 1.2.1.5
   3,4-dihydroxyphenylacetaldehyde + H2O + NADP+ -> 3,4-dihydroxyphenylacetate + 2 H+ + NADPH  (cytosol)
   Genes: Aldh3b1 or Aldh3a1 or Aldh3b2 or Aldh3b3

73. S-Adenosyl-L-methionine:catechol O-methyltransferase, EC 2.1.1.6
   dopamine + SAM -> 3-methoxytyramine + H+ + SAH  (cytosol)
   Genes: Comt or Tomt

74. 3-Methoxytyramine:oxygen oxidoreductase (deaminating) (copper-containing), EC 1.4.3.4
   3-methoxytyramine + H2O + O2 -> 3-methoxy-4-hydroxyphenylacetaldehyde + H+ + H2O2 + NH3  (cytosol)
   Genes: Maob or Maoa

75. 3-Methoxy-4-hydroxyphenylacetaldehyde:NAD+ oxidoreductase, EC 1.2.1.5
   3-methoxy-4-hydroxyphenylacetaldehyde + H2O + NAD+ -> 2 H+ + homovanillate + NADH  (cytosol)
   Genes: Aldh3b1 or Aldh3a1 or Aldh3b2 or Aldh3b3 or Aldh1a3
   Evidence: PMID 17379813, 18621017

76. 3-Methoxy-4-hydroxyphenylacetaldehyde:NADP+ oxidoreductase, EC 1.2.1.5
   3-methoxy-4-hydroxyphenylacetaldehyde + H2O + NADP+ -> 2 H+ + homovanillate + NADPH  (cytosol)
   Genes: Aldh3b1 or Aldh3a1 or Aldh3b2 or Aldh3b3
   Evidence: PMID 1898068

77. Pictet-Spengler condensation of dopamine with formaldehyde
   dopamine + formaldehyde -> 6,7-dihydroxy-1,2,3,4-tetrahydroisoquinoline + H2O  (cytosol)
   Evidence: PMID 8891913

78. peroxidase (dopamine), EC 1.11.1.7
   dopamine + H2O2 -> dopamine-O-quinone + 2 H2O  (cytosol)
   Genes: Epx or Lpo
   Evidence: PMID 9164836

79. 5-(S-L-cysteinyl)-dopaquinone to 5-S-cysteinyldopa conversion
   5-(S-L-cysteinyl)-dopaquinone + L-dopa <-> 5-S-cysteinyldopa + L-dopaquinone  (cytosol)
   Evidence: PMID 10903891

80. 1,4-benzothiazine-O-quinonimine to 3,4-dihydro-1,4-benzothiazine-3... conversion
   1,4-benzothiazine-O-quinonimine + 5-S-cysteinyldopa <-> 3,4-dihydro-1,4-benzothiazine-3-carboxylate + 5-(S-L-cysteinyl)-dopaquinone  (cytosol)
   Evidence: PMID 10490271, 10806337

81. 3,4-dihydro-1,4-benzothiazine-3-carboxylate decarboxylation
   3,4-dihydro-1,4-benzothiazine-3-carboxylate -> benzothiazine + CO2 + H+  (cytosol)
   Evidence: PMID 10806337, 10490271

82. 3,5-dihydroxy-3,4-dihydro-1,4-benzothiazine to benzothiazine conversion
   3,5-dihydroxy-3,4-dihydro-1,4-benzothiazine <-> benzothiazine + H2O  (cytosol)
   Evidence: PMID 10806337, 10490271

83. 1,4-benzothiazine-O-quinonimine hydrolysis
   1,4-benzothiazine-O-quinonimine + H+ + H2O <-> 5-(S-L-cysteinyl)-dopaquinone  (cytosol)
   Evidence: PMID 10490271, 10806337

84. 2-carboxy-2,3-dihydro-5,6-dihydroxyindole to L-dopaquinone conversion
   2-carboxy-2,3-dihydro-5,6-dihydroxyindole + H+ <-> L-dopaquinone  (cytosol)
   Evidence: PMID 11744399

85. cysteine and L-dopaquinone to 5-S-cysteinyldopa conversion
   cysteine + L-dopaquinone -> 5-S-cysteinyldopa  (cytosol)
   Evidence: PMID 8931873, 8819121

86. crystallin zeta (L-dopachrome), EC 1.6.5.5
   L-dopachrome + NADPH <-> dopachrome-O-semiquinone + H+ + NADP+  (cytosol)
   Genes: Cryz
   Evidence: PMID 12582999, 10903891

87. L-Dopachrome delta7-delta2-isomerase, EC 5.3.3.12
   L-dopachrome -> 5,6-dihydroxyindole-2-carboxylate  (cytosol)
   Genes: Dct

88. tyrosinase (5,6-dihydroxyindole-2-carboxylate), EC 1.1.3.-, 1.14.18.1
   5,6-dihydroxyindole-2-carboxylate + O2 -> 5,6-indolequinone-2-carboxylate + H2O2  (cytosol)
   Genes: Tyr or Tyrp1
   Evidence: PMID 11171088

89. crystallin zeta (noradrenochrome-O-semiquinone), EC 1.6.5.5
   H+ + NADP+ + noradrenochrome-O-semiquinone <-> NADPH + noradrenochrome  (cytosol)
   Genes: Cryz
   Evidence: PMID 9164836

90. S-Adenosyl-L-methionine:catechol O-methyltransferase, EC 2.1.1.6
   noradrenaline + SAM -> H+ + normetanephrine + SAH  (cytosol)
   Genes: Comt or Tomt

91. L-Normetanephrine:oxygen oxidoreductase (deaminating) (copper-containing), EC 1.4.3.4
   H2O + normetanephrine + O2 -> 3-methoxy-4-hydroxyphenylglycolaldehyde + H+ + H2O2 + NH3  (cytosol)
   Genes: Maob or Maoa

92. monoamine oxidase (noradrenaline), EC 1.4.3.4
   H2O + noradrenaline + O2 -> 3,4-dihydroxymandelaldehyde + H+ + H2O2 + NH3  (cytosol)
   Genes: Maob or Maoa

93. noradrenaline to noradrenochrome conversion
   noradrenaline -> 5 H+ + noradrenochrome  (cytosol)

94. catechol O-methyltransferase (salsolinol), EC 2.1.1.6
   salsolinol + SAM -> H+ + SAH + salsoline  (cytosol)
   Genes: Comt or Tomt
   Evidence: PMID 8891913, 10556560

95. catechol O-methyltransferase (salsolinol), EC 2.1.1.6
   salsolinol + SAM -> H+ + N-methylsalsolinol + SAH  (cytosol)
   Genes: Comt or Tomt
   Evidence: PMID 10556560, 8891913

96. catechol O-methyltransferase (salsolinol-1-carboxylate), EC 2.1.1.6
   salsolinol-1-carboxylate + SAM -> H+ + SAH + salsoline-1-carboxylate  (cytosol)
   Genes: Comt or Tomt
   Evidence: PMID 8891913, 10556560

97. dopa decarboxylase (salsolinol-1-carboxylate), EC 4.1.1.28
   salsolinol-1-carboxylate -> 1,2-dehydrosalsolinol + CO2 + 2 H+  (cytosol)
   Genes: Ddc
   Evidence: PMID 10556560, 8891913

98. 4-hydroxy-3-nitrophenylacetate to 4-hydroxyphenylacetate conversion
   4-hydroxy-3-nitrophenylacetate + 2 H+ <-> 4-hydroxyphenylacetate + nitrite  (cytosol)
   Evidence: PMID 9586954

99. glucuronosyltransferase (3,5,3-triiodo-L-thyronine-beta-D-glucuronoside), EC 2.4.1.17
   3,5,3-triiodo-L-thyronine-beta-D-glucuronoside + H+ + UDP <-> triiodothyronine + UDP-glucuronate  (cytosol)
   Genes: Ugt2b1 or Ugt2a3 or Ugt3a1 or Ugt3a2 or Ugt1a6a or Ugt1a6b or Ugt2a1 or Ugt1a2 or Ugt1a9 or Ugt1a1 or Ugt1a5
   Evidence: PMID 7263841, 8405382

100. thyroxine 5'-deiodinase (3,3-diiodo-L-thyronine), EC 1.21.99.4, 1.21.99.3
   3,3-diiodo-L-thyronine + iodide + NADP+ <-> NADPH + triiodothyronine  (cytosol)
   Genes: Dio3 or Dio2 or Dio1

101. thyroxine 5'-deiodinase (3,5-diiodo-L-thyronine), EC 1.21.99.4
   3,5-diiodo-L-thyronine + iodide + NADP+ <-> NADPH + triiodothyronine  (cytosol)
   Genes: Dio2 or Dio1

102. 3,3',5-triiodo-L-thyronine,iodide:acceptor oxidoreductase (iodinating), EC 1.21.99.4
   iodide + NADP+ + triiodothyronine <-> NADPH + thyroxine  (cytosol)
   Genes: Dio2 or Dio1

103. glucuronosyltransferase (3,5,3,5-tetraiodo-L-thyronine-beta-D-glucuronoside), EC 2.4.1.17
   3,5,3,5-tetraiodo-L-thyronine-beta-D-glucuronoside + H+ + UDP <-> thyroxine + UDP-glucuronate  (cytosol)
   Genes: Ugt2b1 or Ugt2a3 or Ugt3a1 or Ugt3a2 or Ugt1a6a or Ugt1a6b or Ugt2a1 or Ugt1a2 or Ugt1a9 or Ugt1a1 or Ugt1a5
   Evidence: PMID 7263841, 8405382

104. glucuronosyltransferase (3,3-diiodo-L-thyronine), EC 2.4.1.17
   3,3-diiodo-L-thyronine + UDP-glucuronate -> 3,3-diiodo-L-thyronine-beta-D-glucuronoside + H+ + UDP  (cytosol)
   Genes: Ugt2b1 or Ugt2a3 or Ugt3a1 or Ugt3a2 or Ugt1a6a or Ugt1a6b or Ugt2a1 or Ugt1a2 or Ugt1a9 or Ugt1a1 or Ugt1a5
   Evidence: PMID 7263841

105. glucuronosyltransferase (3,3,5-triiodo-L-thyronine-beta-D-glucuronoside), EC 2.4.1.17
   3,3,5-triiodo-L-thyronine-beta-D-glucuronoside + H+ + UDP <-> reverse triiodthyronine + UDP-glucuronate  (cytosol)
   Genes: Ugt2b1 or Ugt2a3 or Ugt3a1 or Ugt3a2 or Ugt1a6a or Ugt1a6b or Ugt2a1 or Ugt1a2 or Ugt1a9 or Ugt1a1 or Ugt1a5
   Evidence: PMID 1339448, 7263841, 8405382

106. thyroxine 5'-deiodinase (3,3-diiodo-L-thyronine), EC 1.21.99.4
   3,3-diiodo-L-thyronine + iodide + NADP+ <-> NADPH + reverse triiodthyronine  (cytosol)
   Genes: Dio2 or Dio1

107. sulfotransferase (PAPS), EC 2.8.2.-
   PAPS + reverse triiodthyronine -> 3,5,3-triiodothyronine-4-sulfate + H+ + PAP  (cytosol)
   Genes: Sult1b1 or Sult1c2
   Evidence: PMID 10199779, 9463486, 8767510, 11397879, 12039030

108. steroid sulfatase (3,5,3-triiodothyronine-4-sulfate), EC 3.1.6.2
   3,5,3-triiodothyronine-4-sulfate + H2O -> H+ + reverse triiodthyronine + sulfate  (cytosol)
   Genes: Sts
   Evidence: PMID 3988241, 8767510, 2765556, 7263841, 11861502

109. glucuronosyltransferase (3,5-diiodo-L-thyronine-beta-D-glucuronoside), EC 2.4.1.17
   3,5-diiodo-L-thyronine-beta-D-glucuronoside + H+ + UDP <-> 3,5-diiodo-L-thyronine + UDP-glucuronate  (cytosol)
   Genes: Ugt2b1 or Ugt2a3 or Ugt3a1 or Ugt3a2 or Ugt1a6a or Ugt1a6b or Ugt2a1 or Ugt1a2 or Ugt1a9 or Ugt1a1 or Ugt1a5
   Evidence: PMID 3988241, 7263841, 8333863

110. sulfotransferase (3,5-diiodo-L-thyronine), EC 2.8.2.-
   3,5-diiodo-L-thyronine + PAPS -> 3,5-diiodo-L-thyronine-4-O-sulfate + H+ + PAP  (cytosol)
   Genes: Sult1b1 or Sult1c2
   Evidence: PMID 10199779, 9463486, 8767510, 11397879, 12039030

111. steroid sulfatase (3,5-diiodo-L-thyronine-4-O-sulfate), EC 3.1.6.2
   3,5-diiodo-L-thyronine-4-O-sulfate + H2O -> 3,5-diiodo-L-thyronine + H+ + sulfate  (cytosol)
   Genes: Sts
   Evidence: PMID 3988241, 8767510, 2765556, 7263841, 11861502

112. thyroxine 5'-deiodinase (3,5-diiodo-L-thyronine), EC 1.21.99.4
   3,5-diiodo-L-thyronine + NADPH <-> 3-monoiodo-L-thyronine + iodide + NADP+  (cytosol)
   Genes: Dio2 or Dio1

113. sulfotransferase (3-monoiodo-L-thyronine), EC 2.8.2.-
   3-monoiodo-L-thyronine + PAPS -> 3-monoiodo-L-thyronine-4-O-sulfate + H+ + PAP  (cytosol)
   Genes: Sult1b1 or Sult1c2
   Evidence: PMID 10199779, 9463486, 8767510, 11397879, 12039030

114. steroid sulfatase (3-monoiodo-L-thyronine-4-O-sulfate), EC 3.1.6.2
   3-monoiodo-L-thyronine-4-O-sulfate + H2O -> 3-monoiodo-L-thyronine + H+ + sulfate  (cytosol)
   Genes: Sts
   Evidence: PMID 3988241, 8767510, 2765556, 7263841, 11861502

115. N,N-dimethylindoliumolate to N,N-dimethyldopaminequinone conversion
   2 H+ + N,N-dimethylindoliumolate <-> N,N-dimethyldopaminequinone  (cytosol)
   Evidence: PMID 10620346

116. glucuronosyltransferase (3,3-diiodo-L-thyronine), EC 2.4.1.17
   3,3-diiodo-L-thyronine + UDP-glucuronate -> 3,3-diiodo-L-thyronine-beta-D-glucuronoside + H+ + UDP  (endoplasmic reticulum)
   Genes: Ugt2b1 or Ugt2a3 or Ugt3a1 or Ugt3a2 or Ugt1a6a or Ugt1a6b or Ugt2a1 or Ugt1a2 or Ugt1a9 or Ugt1a1 or Ugt1a5
   Evidence: PMID 7263841

117. glucuronosyltransferase (3,5-diiodo-L-thyronine), EC 2.4.1.17
   3,5-diiodo-L-thyronine + UDP-glucuronate -> 3,5-diiodo-L-thyronine-beta-D-glucuronoside + H+ + UDP  (endoplasmic reticulum)
   Genes: Ugt2b1 or Ugt2a3 or Ugt3a1 or Ugt3a2 or Ugt1a6a or Ugt1a6b or Ugt2a1 or Ugt1a2 or Ugt1a9 or Ugt1a1 or Ugt1a5
   Evidence: PMID 3988241, 7263841, 8333863

118. thyroxine 5'-deiodinase (3,5-diiodo-L-thyronine), EC 1.21.99.4
   3,5-diiodo-L-thyronine + NADPH <-> 3-monoiodo-L-thyronine + iodide + NADP+  (endoplasmic reticulum)
   Genes: Dio2 or Dio1

119. thyroxine 5'-deiodinase (3,3-diiodo-L-thyronine), EC 1.21.99.4, 1.21.99.3
   3,3-diiodo-L-thyronine + iodide + NADP+ <-> NADPH + triiodothyronine  (endoplasmic reticulum)
   Genes: Dio3 or Dio2 or Dio1

120. glucuronosyltransferase (triiodothyronine), EC 2.4.1.17
   triiodothyronine + UDP-glucuronate -> 3,5,3-triiodo-L-thyronine-beta-D-glucuronoside + H+ + UDP  (endoplasmic reticulum)
   Genes: Ugt2b1 or Ugt2a3 or Ugt3a1 or Ugt3a2 or Ugt1a6a or Ugt1a6b or Ugt2a1 or Ugt1a2 or Ugt1a9 or Ugt1a1 or Ugt1a5
   Evidence: PMID 7263841, 8405382

121. thyroxine 5'-deiodinase (3,5-diiodo-L-thyronine), EC 1.21.99.4
   3,5-diiodo-L-thyronine + iodide + NADP+ <-> NADPH + triiodothyronine  (endoplasmic reticulum)
   Genes: Dio2 or Dio1

122. 3,3',5-triiodo-L-thyronine,iodide:acceptor oxidoreductase (iodinating), EC 1.21.99.4
   iodide + NADP+ + triiodothyronine <-> NADPH + thyroxine  (endoplasmic reticulum)
   Genes: Dio2 or Dio1

123. glucuronosyltransferase (thyroxine), EC 2.4.1.17
   thyroxine + UDP-glucuronate -> 3,5,3,5-tetraiodo-L-thyronine-beta-D-glucuronoside + H+ + UDP  (endoplasmic reticulum)
   Genes: Ugt2b1 or Ugt2a3 or Ugt3a1 or Ugt3a2 or Ugt1a6a or Ugt1a6b or Ugt2a1 or Ugt1a2 or Ugt1a9 or Ugt1a1 or Ugt1a5
   Evidence: PMID 7263841, 8405382

124. thyroxine 5'-deiodinase (3,3-diiodo-L-thyronine), EC 1.21.99.4
   3,3-diiodo-L-thyronine + iodide + NADP+ <-> NADPH + reverse triiodthyronine  (endoplasmic reticulum)
   Genes: Dio2 or Dio1

125. glucuronosyltransferase (reverse triiodthyronine), EC 2.4.1.17
   reverse triiodthyronine + UDP-glucuronate -> 3,3,5-triiodo-L-thyronine-beta-D-glucuronoside + H+ + UDP  (endoplasmic reticulum)
   Genes: Ugt2b1 or Ugt2a3 or Ugt3a1 or Ugt3a2 or Ugt1a6a or Ugt1a6b or Ugt2a1 or Ugt1a2 or Ugt1a9 or Ugt1a1 or Ugt1a5
   Evidence: PMID 1339448, 7263841, 8405382

126. L-phenylalanine:oxygen 2-oxidoreductase (decarboxylating), EC 1.11.1.7
   O2 + phenylalanine -> 2-phenylacetamide + CO2 + H2O  (cytosol)
   Genes: Epx

127. L-phenylalanine,tetrahydrobiopterin:oxygen oxidoreductase(4-hydroxylating), EC 1.14.16.1
   O2 + phenylalanine + tetrahydrobiopterin -> 4alpha-hydroxytetrahydrobiopterin + tyrosine  (cytosol)
   Genes: Pah

128. L-Tyrosine,tetrahydrobiopterin:oxygen oxidoreductase (3-hydroxylating), EC 1.14.16.2
   O2 + tetrahydrobiopterin + tyrosine -> dihydrobiopterin + H2O + L-dopa  (cytosol)
   Genes: Th

129. L-Tyrosine:oxygen oxidoreductase, EC 1.14.18.1
   2 H+ + O2 + tyrosine -> H2O + L-dopa  (cytosol)
   Genes: Tyr

130. L-tyrosine:2-oxoglutarate aminotransferase, EC 2.6.1.1, 2.6.1.5, 2.6.1.57
   AKG + tyrosine -> 4-hydroxyphenylpyruvate + glutamate  (cytosol)
   Genes: Got1 or Got2 or Tat
   Evidence: PMID 15865, 3207426, 4396841, 7719646, 7999802

131. 3-(4-Hydroxyphenyl)pyruvate keto-enol-isomerase, EC 5.3.2.1
   4-hydroxyphenylpyruvate -> 2-hydroxy-3-(4-hydroxyphenyl)propenoate  (cytosol)
   Genes: Mif

132. 4-Hydroxyphenylpyruvate:oxygen oxidoreductase (hydroxylating,decarboxylating), EC 1.13.11.27
   4-hydroxyphenylpyruvate + O2 -> CO2 + homogentisate  (cytosol)
   Genes: Hpd
   Evidence: PMID 2014797, 3037254, 4627454

133. Homogentisate:oxygen 1,2-oxidoreductase (decyclizing), EC 1.13.11.5
   homogentisate + O2 -> 4-maleylacetoacetate + H+  (cytosol)
   Genes: Hgd
   Evidence: PMID 7705358, 9244427

134. 4-Maleylacetoacetate cis-trans-isomerase, EC 5.2.1.2
   4-maleylacetoacetate -> fumarylacetoacetate  (cytosol)
   Genes: Gstz1

135. 4-fumarylacetoacetate fumarylhydrolase, EC 3.7.1.2
   fumarylacetoacetate + H2O -> acetoacetate + fumarate + H+  (cytosol)
   Genes: Fah
   Evidence: PMID 8364576

136. aromatic 2-oxoacid reductase (4-hydroxyphenylpyruvate), EC 1.1.1.110, 1.1.1.237
   4-hydroxyphenylpyruvate + H+ + NADH -> 4-hydroxyphenyllactate + NAD+  (cytosol)

137. 3-(4-hydroxyphenyl)lactate hydro-lyase (4-coumarate-forming)
   4-hydroxyphenyllactate -> 4-coumarate + H2O  (cytosol)

138. 4-Coumarate:CoA ligase (AMP-forming), EC 6.2.1.12
   4-coumarate + ATP + CoA -> 4-coumaroyl-CoA + AMP + PPi  (cytosol)

139. 4-coumaroyl-CoA oxidation
   4-coumaroyl-CoA + CoA + H2O + NAD+ -> 4-hydroxybenzoyl-CoA + acetyl-CoA + H+ + NADH  (cytosol)

140. 4-Hydroxybenzoyl-CoA hydrolase, EC 3.1.2.23
   4-hydroxybenzoyl-CoA + H2O -> 4-hydroxybenzoate + CoA + H+  (cytosol)

141. L-Tyrosine:oxygen oxidoreductase (deaminating), EC 1.4.3.2
   H2O + O2 + tyrosine -> 4-hydroxyphenylpyruvate + H+ + H2O2 + NH3  (cytosol)
   Genes: Il4i1 or Il4i1b
   Evidence: PMID 15865, 3207426, 4396841, 7719646, 7999802

142. L-tyrosine carboxy-lyase (tyramine-forming), EC 4.1.1.28
   H+ + tyrosine -> CO2 + tyramine  (cytosol)
   Genes: Ddc

143. S-Adenosyl-L-methionine:tyramine N-methyltransferase, EC 2.1.1.49, 2.1.1.6
   SAM + tyramine -> H+ + N-methyltyramine + SAH  (cytosol)
   Genes: Comt or Tomt or Inmt
   Evidence: PMID 9813302, 10552930

144. N-methyltyramine to hordenine conversion, EC 2.1.1.-
   N-methyltyramine + SAM -> H+ + hordenine + SAH  (cytosol)

145. tyrosinase (hordenine), EC 1.14.18.1
   hordenine + O2 -> H2O + N,N-dimethyldopaminequinone  (cytosol)
   Genes: Tyr
   Evidence: PMID 10620346

146. tyramine:oxygen oxidoreductase(deaminating)(flavin-containing), EC 1.4.3.4, 1.4.3.21
   H2O + O2 + tyramine -> 4-hydroxyphenylacetaldehyde + H+ + H2O2 + NH3  (cytosol)
   Genes: Aoc1 or Maob or Aoc3 or Aoc2 or Maoa

147. 4-hydroxyphenylacetaldehyde:NAD+ oxidoreductase, EC 1.2.1.5
   4-hydroxyphenylacetaldehyde + H2O + NAD+ -> 4-hydroxyphenylacetate + 2 H+ + NADH  (cytosol)
   Genes: Aldh3b1 or Aldh3a1 or Aldh3b2 or Aldh3b3 or Aldh1a3

148. 4-Hydroxyphenylacetaldehyde:NADP+ oxidoreductase, EC 1.2.1.5
   4-hydroxyphenylacetaldehyde + H2O + NADP+ -> 4-hydroxyphenylacetate + 2 H+ + NADPH  (cytosol)
   Genes: Aldh3b1 or Aldh3a1 or Aldh3b2 or Aldh3b3

149. L-Tyrosine,L-dopa:oxygen oxidoreductase, EC 1.14.18.1
   O2 + tyrosine -> H2O + L-dopaquinone  (cytosol)
   Genes: Tyr

150. Phenylacetate:CoA ligase
   ATP + CoA + phenylacetate -> AMP + phenylacetyl-CoA + PPi  (cytosol)

151. Phenylacetyl-CoA:L-glutamine alpha-N-phenylacetyltransferase
   glutamine + phenylacetyl-CoA -> CoA + phenylacetylglutamine  (cytosol)

152. phenylacetyl-CoA:glycine N-phenylacetyltransferase, EC 2.3.1.13
   glycine + phenylacetyl-CoA -> CoA + H+ + phenylacetylglycine  (cytosol)
   Genes: Glyat

153. 3,3-diiodo-L-thyronine sulfation, EC 2.8.2.-
   3,3-diiodo-L-thyronine + PAPS -> 3,3-diiodo-L-thyronine-4-O-sulfate + H+ + PAP  (cytosol)
   Genes: Ndst1 or Ust or Chst10 or Sult4a1 or Chst7 or Hs2st1 or Chst9 or Gal3st2 or Gal3st2b or Gal3st2c or Ndst3 or Sult1b1 or Hs6st3 or Gal3st4 or Sult1c1 or Sult1c2
   Evidence: PMID 10199779, 9463486, 8767510, 11397879, 12039030

154. steroid sulfatase (3,3-diiodo-L-thyronine-4-O-sulfate), EC 3.1.6.2
   3,3-diiodo-L-thyronine-4-O-sulfate + H2O -> 3,3-diiodo-L-thyronine + H+ + sulfate  (cytosol)
   Genes: Sts
   Evidence: PMID 8767510, 2765556, 7263841, 11861502, 3988241

Genes: Glyat, Ido1, Tdo2, Ido2, Afmid, Kynu, Kmo, Kyat3, Kyat1, Cat, Acmsd, Gcdh, Aadat, Ddc, Inmt, Aoc1, Maob, Maoa, Aldh3a2, Aldh2, Aldh1b1, Aldh9a1, Aldh7a1, Comt, Tomt, Got1l1, Mgst1, Gsto2, Gstp1, Gstp2, Mgst2, Gstz1, Gstt2, Gstm2, Gstm5, Mgst3, Gsto1, Hpgds, Gstm4, Gsta13, Gsta1, Gsta2, Gsta5, Gstk1, Gstm7, Got1, Got2, Tat, Hpd, Mif, Th, Tyr, Dbh, Pnmt, Aldh3b1, Aldh3a1, Aldh3b2, Aldh3b3, Aldh1a3, Adhfe1, Adh6b, Adh1, Adh7, Adh5, Adh4, Aoc3, Aoc2, Il4i1, Il4i1b, Hgd, Fah, Ugt2b1, Ugt2a3, Ugt3a1, Ugt3a2, Ugt1a6a, Ugt1a6b, Ugt2a1, Ugt1a2, Ugt1a9, Ugt1a1, Ugt1a5, Epx, Lpo, Mpo, Tpo, Cryz, Dio3, Dio2, Dio1, Ndst1, Ust, Chst10, Sult4a1, Chst7, Hs2st1, Chst9, Gal3st2, Gal3st2b, Gal3st2c, Ndst3, Sult1b1, Hs6st3, Gal3st4, Sult1c1, Sult1c2, Sts, Dct, Tyrp1, Pah